MapMan bin: RNA processing > organelle machinery > pre-mRNA splicing > plastidial RNA splicing > group-II intron splicing > ribonuclease (RNC1)
Species: Spirodela polyrhiza
Database: MapMan bin assignment (PLAZA 5.0)
Identifier: 16.11.4.1.1.2
Parent bin: RNA processing > organelle machinery > pre-mRNA splicing > plastidial RNA splicing > group-II intron splicing

Genes assigned to this bin (1):
- Spipo0G0095500
